MapMan bin: DNA damage response > homologous recombination repair (HR) > DNA resection MRE11-RAD50-NBS1 (MRN) complex > component RAD50
Species: Elaeis guineensis
Database: MapMan bin assignment (PLAZA 5.0)
Identifier: 14.3.3.2
Parent bin: DNA damage response > homologous recombination repair (HR) > DNA resection MRE11-RAD50-NBS1 (MRN) complex

Genes assigned to this bin (1):
- p5.00_sc00022_p0093
